Oxidative phosphorylation - Sphingobacterium bambusae
KEGG pathway sbam00190
Organism: Sphingobacterium bambusae (Prokaryotes > Bacteria > Bacteroidota > Sphingobacterium)
The steps and any description are KEGG's general ones. This genome's genes are matched to them by orthology.
Only part of this genome's gene assignments is listed here.
Class: Metabolism > Energy metabolism

[Reactions]
  Succinate + Quinone => Fumarate + Hydroquinone. Quinone + Succinate <=> Hydroquinone + Fumarate (R02164, EC 1.3.5.1). Catalysed by succinate dehydrogenase flavoprotein subunit: SCB77_14950.
  Ubiquinone + NADH + H+ => Ubiquinol + NAD+. Ubiquinone + NADH + H+ + 4 H+ <=> Ubiquinol + NAD+ + 4 H+ (R11945, EC 7.1.1.2). Catalysed by NADH-quinone oxidoreductase subunit A: ndhC (SCB77_10150); NADH-quinone oxidoreductase subunit C: SCB77_04655; NADH-quinone oxidoreductase subunit D: SCB77_10135; NADH-quinone oxidoreductase subunit F: nuoF (SCB77_10125); NADH-quinone oxidoreductase subunit H: nuoH (SCB77_10115), nuoH (SCB77_15690); NADH-quinone oxidoreductase subunit K: nuoK (SCB77_10100), nuoK (SCB77_15675); NADH-quinone oxidoreductase subunit N: SCB77_10085.

[Other genes on the map]
  cydB (SCB77_07020): cytochrome bd ubiquinol oxidase subunit II [K00426; EC 7.1.1.7]
  ppk1 (SCB77_01810): polyphosphate kinase [K00937; EC 2.7.4.1]
  atpB (SCB77_07185): F-type H+-transporting ATPase subunit a [K02108]
  atpE (SCB77_07180): F-type H+-transporting ATPase subunit c [K02110]
  atpA (SCB77_07165): F-type H+/Na+-transporting ATPase subunit alpha [K02111; EC 7.1.2.2, 7.2.2.1]
  atpD (SCB77_09355): F-type H+/Na+-transporting ATPase subunit beta [K02112; EC 7.1.2.2, 7.2.2.1]
  atpH (SCB77_07170): F-type H+-transporting ATPase subunit delta [K02113]
  atpC (SCB77_09360): F-type H+-transporting ATPase subunit epsilon [K02114]
  atpG (SCB77_07160): F-type H+-transporting ATPase subunit gamma [K02115]
  cyoE (SCB77_08175): heme o synthase [K02257; EC 2.5.1.141]
  SCB77_08185: cbb3-type cytochrome c oxidase subunit I [K02274; EC 7.1.1.9]
  SCB77_08170: cytochrome c oxidase subunit 3 [K02276; EC 7.1.1.9]
  ccoN (SCB77_05980): cytochrome c oxidase cbb3-type subunit I/II [K15862; EC 7.1.1.9]

[Modules complete in this genome]
  NADH:quinone oxidoreductase, prokaryotes (M00144)
  Cytochrome c oxidase, prokaryotes (M00155)
  F-type ATPase, prokaryotes and chloroplasts (M00157)
